Organism: Rhizobium azibense. Proteins placed by automatic annotation (unreviewed entries).

Member: aldose 1-epimerase (EC 5.1.3.3). Genes: EV130_107212 (A0A4V2VB75)
  alpha-D-glucose = beta-D-glucose [RHEA:10264]

Pathway: hexose metabolism (carbohydrate metabolism) in Rhizobium azibense.
